# One carbon pool by folate - Caloenas nicobarica (Nicobar pigeon)
KEGG pathway cnic00670
Organism: Caloenas nicobarica (Nicobar pigeon) (Eukaryotes > Animals > Birds > other Neoaves)
Genes are placed on KEGG's reference pathway by orthology. The organism may not use every step.
Only part of this genome's gene assignments is listed here.
Class: Metabolism > Metabolism of cofactors and vitamins

[C1-unit interconversion, eukaryotes (module M00141, complete in this genome)]
1. Tetrahydrofolate <=> 5,10-Methylenetetrahydrofolate. 5,10-Methylenetetrahydrofolate + Glycine + H2O <=> Tetrahydrofolate + L-Serine (R00945, EC 2.1.2.1). Catalysed by glycine hydroxymethyltransferase: SHMT1 (135994514), SHMT2 (136000564).
2. 5,10-Methylenetetrahydrofolate <=> 5,10-Methenyltetrahydrofolate. 5,10-Methylenetetrahydrofolate + NAD+ <=> 5,10-Methenyltetrahydrofolate + NADH (R01218, EC 1.5.1.15). Catalysed by methylenetetrahydrofolate dehydrogenase(NAD+) / 5,10-methenyltetrahydrofolate cyclohydrolase: 135987984, MTHFD2 (135998351).
3. 5,10-Methenyltetrahydrofolate <=> 10-Formyltetrahydrofolate. 5,10-Methenyltetrahydrofolate + H2O <=> 10-Formyltetrahydrofolate + H+ (R01655, EC 3.5.4.9). Catalysed by methylenetetrahydrofolate dehydrogenase(NAD+) / 5,10-methenyltetrahydrofolate cyclohydrolase: 135987984, MTHFD2.
4. 10-Formyltetrahydrofolate <=> Tetrahydrofolate. Tetrahydrofolate + Formate + ATP <=> ADP + Orthophosphate + 10-Formyltetrahydrofolate (R00943, EC 6.3.4.3). Catalysed by monofunctional C1-tetrahydrofolate synthase, mitochondrial: MTHFD1L (135986477).

[Betaine biosynthesis, choline => betaine (module M00555, complete in this genome)]
1. Choline => Betaine aldehyde. Choline + Acceptor <=> Betaine aldehyde + Reduced acceptor (R01025, EC 1.1.99.1). Catalysed by choline dehydrogenase: CHDH (135993119).
2. Betaine aldehyde => Betaine. Betaine aldehyde + NAD+ + H2O <=> Betaine + NADH + 2 H+ (R02565, EC 1.2.1.8). Catalysed by aldehyde dehydrogenase family 7 member A1: ALDH7A1 (136001938). Alternatively: Betaine aldehyde + NADP+ + H2O <=> Betaine + NADPH + 2 H+ (R02566, EC 1.2.1.8). Catalysed by aldehyde dehydrogenase family 7 member A1: ALDH7A1.

[Betaine metabolism, animals, betaine => glycine (module M00974, complete in this genome)]
1. Betaine => N,N-Dimethylglycine. Betaine + L-Homocysteine <=> N,N-Dimethylglycine + L-Methionine (R02821, EC 2.1.1.5). Catalysed by betaine-homocysteine S-methyltransferase: 136001492.
2. N,N-Dimethylglycine => Sarcosine. N,N-Dimethylglycine + Tetrahydrofolate + Electron-transferring flavoprotein <=> Sarcosine + 5,10-Methylenetetrahydrofolate + Reduced electron-transferring flavoprotein (R01565, EC 1.5.8.4). Catalysed by dimethylglycine dehydrogenase: DMGDH (136001491).
3. Sarcosine => Glycine. Sarcosine + Tetrahydrofolate + Electron-transferring flavoprotein <=> Glycine + 5,10-Methylenetetrahydrofolate + Reduced electron-transferring flavoprotein (R00611, EC 1.5.8.3). Catalysed by sarcosine dehydrogenase: SARDH (135996446).

[Methionine degradation (module M00035, partly present)]
1. L-Methionine => S-Adenosyl-L-methionine. Orthophosphate + Diphosphate + S-Adenosyl-L-methionine <=> ATP + L-Methionine + H2O (R00177, EC 2.5.1.6). Catalysed by S-adenosylmethionine synthetase: MAT1A (135991061), MAT2B (135994118), MAT2A (135998418).
2. S-Adenosyl-L-methionine => S-Adenosyl-L-homocysteine. S-Adenosyl-L-methionine + DNA cytosine <=> S-Adenosyl-L-homocysteine + 5-Methylcytosine in DNA (R04858, EC 2.1.1.37). Catalysed by DNA (cytosine-5)-methyltransferase 1: DNMT1 (136000946); DNA (cytosine-5)-methyltransferase 3: DNMT3A (135987474).
3. S-Adenosyl-L-homocysteine => L-Homocysteine. S-Adenosyl-L-homocysteine + H2O <=> Adenosine + L-Homocysteine (R00192, EC 3.13.2.1). Catalysed by adenosylhomocysteinase: AHCYL2 (135989105), AHCY (135994654), AHCYL1 (135996925).
4. L-Serine + L-Homocysteine => L-Cystathionine. Reaction R01290.

[Further reactions]
  L-Cystathionine => L-Cysteine. L-Cystathionine + H2O <=> L-Cysteine + Ammonia + 2-Oxobutanoate (R01001, EC 4.4.1.1). Catalysed by cystathionine gamma-lyase: CTH (136001747).
  5-Methyltetrahydrofolate <=> Tetrahydrofolate. 5-Methyltetrahydrofolate + L-Homocysteine <=> Tetrahydrofolate + L-Methionine (R00946, EC 2.1.1.13). Catalysed by 5-methyltetrahydrofolate--homocysteine methyltransferase: MTR (135987403).
  Tetrahydrofolate <=> 5,10-Methylenetetrahydrofolate. [Protein]-S8-aminomethyldihydrolipoyllysine + Tetrahydrofolate <=> Dihydrolipoylprotein + 5,10-Methylenetetrahydrofolate + Ammonia (R04125, EC 2.1.2.10). Catalysed by glycine cleavage system T protein (aminomethyltransferase): AMT (135993050).
  5,10-Methylenetetrahydrofolate => 5-Methyltetrahydrofolate. 5-Methyltetrahydrofolate + NADP+ <=> 5,10-Methylenetetrahydrofolate + NADPH + H+ (R01224, EC 1.5.1.53). Catalysed by methylenetetrahydrofolate reductase (NADPH): MTHFR (135997385).
  5,10-Methylenetetrahydrofolate <=> Dihydrofolate. dUMP + 5,10-Methylenetetrahydrofolate <=> Dihydrofolate + dTMP (R02101, EC 2.1.1.45). Catalysed by thymidylate synthase: TYMS (135985746).
  Dihydrofolate <=> Tetrahydrofolate. Tetrahydrofolate + NAD+ <=> Dihydrofolate + NADH + H+ (R00936, EC 1.5.1.3). Catalysed by dihydrofolate reductase: DHFR (136002201).
  Dihydrofolate <=> Tetrahydrofolate. Tetrahydrofolate + NADP+ <=> Dihydrofolate + NADPH + H+ (R00939, EC 1.5.1.3). Catalysed by dihydrofolate reductase: DHFR.
  5,10-Methenyltetrahydrofolate => Folinic acid. Folinic acid <=> 5,10-Methenyltetrahydrofolate + H2O (R02300, EC 2.1.2.10). Catalysed by glycine cleavage system T protein (aminomethyltransferase): AMT.
  Folinic acid => 5,10-Methenyltetrahydrofolate. ATP + Folinic acid + H+ <=> ADP + Orthophosphate + 5,10-Methenyltetrahydrofolate (R02301, EC 6.3.3.2). Catalysed by 5-formyltetrahydrofolate cyclo-ligase: MTHFS (135992759).
  5,10-Methenyltetrahydrofolate <=> 5-Formiminotetrahydrofolate. 5-Formiminotetrahydrofolate + H+ <=> 5,10-Methenyltetrahydrofolate + Ammonia (R02302, EC 4.3.1.4). Catalysed by glutamate formiminotransferase / formiminotetrahydrofolate cyclodeaminase: FTCD (135990333).
  5-Formiminotetrahydrofolate <=> Tetrahydrofolate. 5-Formiminotetrahydrofolate + L-Glutamate <=> Tetrahydrofolate + N-Formimino-L-glutamate (R02287, EC 2.1.2.5). Catalysed by glutamate formiminotransferase / formiminotetrahydrofolate cyclodeaminase: FTCD.
  5,10-Methenyltetrahydrofolate => Tetrahydrofolate. 5'-Phosphoribosylglycinamide + 5,10-Methenyltetrahydrofolate + H2O <=> 5'-Phosphoribosyl-N-formylglycinamide + Tetrahydrofolate (R04326, EC 2.1.2.2). Catalysed by phosphoribosylamine--glycine ligase / phosphoribosylglycinamide formyltransferase / phosphoribosylformylglycinamidine cyclo-ligase: GART (135989512), 135991385.
  Folinic acid => Tetrahydrofolate. Folinic acid + L-Glutamate <=> Tetrahydrofolate + N-Formyl-L-glutamate (R03189, EC 2.1.2.5). Catalysed by glutamate formiminotransferase / formiminotetrahydrofolate cyclodeaminase: FTCD.
  10-Formyltetrahydrofolate => Tetrahydrofolate. 10-Formyltetrahydrofolate + NADP+ + H2O <=> Tetrahydrofolate + CO2 + NADPH + H+ (R00941, EC 1.5.1.6). Catalysed by formyltetrahydrofolate dehydrogenase: ALDH1L2 (135985689).
  10-Formyltetrahydrofolate <=> Tetrahydrofolate. 10-Formyltetrahydrofolate + 5'-Phosphoribosylglycinamide <=> Tetrahydrofolate + 5'-Phosphoribosyl-N-formylglycinamide (R04325, EC 2.1.2.2). Catalysed by phosphoribosylamine--glycine ligase / phosphoribosylglycinamide formyltransferase / phosphoribosylformylglycinamidine cyclo-ligase: GART, 135991385.
  10-Formyltetrahydrofolate <=> Tetrahydrofolate. 10-Formyltetrahydrofolate + 1-(5'-Phosphoribosyl)-5-amino-4-imidazolecarboxamide <=> Tetrahydrofolate + 1-(5'-Phosphoribosyl)-5-formamido-4-imidazolecarboxamide (R04560, EC 2.1.2.3). Catalysed by phosphoribosylaminoimidazolecarboxamide formyltransferase / IMP cyclohydrolase: ATIC (135990209).
  Glycine + S-Adenosyl-L-methionine => Sarcosine + S-Adenosyl-L-homocysteine. S-Adenosyl-L-methionine + Glycine <=> S-Adenosyl-L-homocysteine + Sarcosine (R00367, EC 2.1.1.20). Catalysed by glycine N-methyltransferase: GNMT (135986872).
  Folate => Tetrahydrofolate. Tetrahydrofolate + 2 NAD+ <=> Folate + 2 NADH + 2 H+ (R00937, EC 1.5.1.3). Catalysed by dihydrofolate reductase: DHFR.
  Folate => Tetrahydrofolate. Tetrahydrofolate + 2 NADP+ <=> Folate + 2 NADPH + 2 H+ (R00940, EC 1.5.1.3). Catalysed by dihydrofolate reductase: DHFR.
  Folate <=> Dihydrofolate. Dihydrofolate + NAD+ <=> Folate + NADH + H+ (R02235, EC 1.5.1.3). Catalysed by dihydrofolate reductase: DHFR.
  Folate <=> Dihydrofolate. Dihydrofolate + NADP+ <=> Folate + NADPH + H+ (R02236, EC 1.5.1.3). Catalysed by dihydrofolate reductase: DHFR.

[Other genes on the map]
  GLDC (136002297): glycine cleavage system P protein (glycine dehydrogenase) [K00281; EC 1.4.4.2]
  DLD (135997432): dihydrolipoyl dehydrogenase [K00382; EC 1.8.1.4]
  GCSH (135992099): glycine cleavage system H protein [K02437]

[Modules complete in this genome]
  C1-unit interconversion, eukaryotes (M00141)
  Betaine biosynthesis, choline => betaine (M00555)
  Glycine cleavage system (M00621)
  Betaine metabolism, animals, betaine => glycine (M00974)
